One subsystem of AGORA2 Shigella sonnei 3226 85, a genome-scale metabolic model of Shigella sonnei 3226 85, version 2.01: 3 reactions and 6 genes.

1. Superoxide Dismutase, EC 1.15.1.1
   2 H+ + 2 superoxide → Hydrogen peroxide + O2  (cytosol)
   Genes: Shigella_sonnei_3226_85__.RAST.CDS.5169 or Shigella_sonnei_3226_85__.RAST.CDS.2193 or Shigella_sonnei_3226_85__.RAST.CDS.2205
   KEGG R00275; MetaNetX MNXR104498

2. hydrogen peroxide reductase (thioredoxin), EC 1.11.1.7
   Hydrogen peroxide + Reduced thioredoxin → 2 H2O + Oxidized thioredoxin  (cytosol)
   Genes: Shigella_sonnei_3226_85__.RAST.CDS.5028
   MetaNetX MNXR84323

3. Hydrogen-Peroxide:Hydrogen-Peroxide Oxidoreductase Ec:1.11.1.6
   2 Hydrogen peroxide → 2 H2O + O2  (cytosol)
   Genes: Shigella_sonnei_3226_85__.RAST.CDS.1175 or Shigella_sonnei_3226_85__.RAST.CDS.2042
   MetaNetX MNXR1045

Genes: Shigella_sonnei_3226_85__.RAST.CDS.5169, Shigella_sonnei_3226_85__.RAST.CDS.2193, Shigella_sonnei_3226_85__.RAST.CDS.2205, Shigella_sonnei_3226_85__.RAST.CDS.5028, Shigella_sonnei_3226_85__.RAST.CDS.1175, Shigella_sonnei_3226_85__.RAST.CDS.2042

Subsystem: ROS detoxification